# Glycosaminoglycan degradation - Empidonax traillii (willow flycatcher)
KEGG pathway etl00531
Organism: Empidonax traillii (willow flycatcher) (Eukaryotes > Animals > Birds > Passeriformes)
Derived from the reference map by orthology, which does not show that the pathway is active here.
Class: Metabolism > Glycan biosynthesis and metabolism

## Heparan sulfate degradation (module M00078, complete in this genome)
Step 1: Heparan sulfate <=> (GlcA)2 (GlcN)1 (GlcNAc)1 (LIdoA)1 (S)4. Heparan sulfate + H2O <=> Heparan sulfate + G13034 (R07811, EC 3.2.1.166, 3.2.1.-). Catalysed by heparanase: HPSE (114057759); heparanase 2: HPSE2 (114070959).
Step 2: (GlcA)2 (GlcN)1 (GlcNAc)1 (LIdoA)1 (S)4 => (GlcA)2 (GlcN)1 (GlcNAc)1 (LIdoA)1 (S)3. G13034 + H2O <=> G13035 + Sulfate (R07812, EC 3.1.6.13). Catalysed by iduronate 2-sulfatase: IDS (114056735).
Step 3: (GlcA)2 (GlcN)1 (GlcNAc)1 (LIdoA)1 (S)3 => (GlcA)2 (GlcN)1 (GlcNAc)1 (S)3. G13035 + H2O <=> G13036 + L-Iduronic acid (R07813, EC 3.2.1.76). Catalysed by L-iduronidase: IDUA (114066321).
Step 4: (GlcA)2 (GlcN)1 (GlcNAc)1 (S)3 => (GlcA)2 (GlcN)1 (GlcNAc)1 (S)2. G13036 + H2O <=> G13037 + Sulfate (R07814, EC 3.10.1.1). Catalysed by N-sulfoglucosamine sulfohydrolase: SGSH (114068232).
Step 5: (GlcA)2 (GlcN)1 (GlcNAc)1 (S)2 => (GlcA)2 (GlcNAc)2 (S)2. Acetyl-CoA + G13037 <=> CoA + G13038 (R07815, EC 2.3.1.78). Catalysed by heparan-alpha-glucosaminide N-acetyltransferase: HGSNAT (114062175).
Step 6: (GlcA)2 (GlcNAc)2 (S)2 => (GlcA)2 (GlcNAc)1 (S)2. G13038 + H2O <=> G13039 + N-Acetyl-D-glucosamine (R07816, EC 3.2.1.50). Catalysed by alpha-N-acetylglucosaminidase: NAGLU (114063614).
Step 7: (GlcA)2 (GlcNAc)1 (S)2 => (GlcA)2 (GlcNAc)1 (S)1. Reaction R07817. No gene is listed for this step.
Step 8: (GlcA)2 (GlcNAc)1 (S)1 => (GlcA)1 (GlcNAc)1 (S)1. G13040 + H2O <=> G09660 + D-Glucuronate (R07818, EC 3.2.1.31). Catalysed by beta-glucuronidase: GUSB (114060511).
Step 9: (GlcA)1 (GlcNAc)1 (S)1 => (GlcA)1 (GlcNAc)1. G09660 + H2O <=> G02632 + Sulfate (R07819, EC 3.1.6.14). Catalysed by N-acetylglucosamine-6-sulfatase: GNS (114070115).

## Keratan sulfate degradation (module M00079, complete in this genome)
Step 1: Keratan sulfate => (Gal)2 (GlcNAc)2 (S)3. Reaction R07805. No gene is listed for this step.
Step 2: (Gal)2 (GlcNAc)2 (S)3 => (Gal)2 (GlcNAc)2 (S)2. G01945 + H2O <=> G01977 + Sulfate (R07806, EC 3.1.6.4). Catalysed by N-acetylgalactosamine-6-sulfatase: GALNS (114060570).
Step 3: (Gal)2 (GlcNAc)2 (S)2 => (Gal)1 (GlcNAc)2 (S)2. G01977 + H2O <=> G13073 + D-Galactose (R07807, EC 3.2.1.23). Catalysed by beta-galactosidase: GLB1 (114064206).
Step 4: (Gal)1 (GlcNAc)2 (S)2 => (Gal)1 (GlcNAc)2 (S)1. G13073 + H2O <=> G13074 + Sulfate (R07808, EC 3.1.6.14). Catalysed by N-acetylglucosamine-6-sulfatase: GNS.
Step 5: (Gal)1 (GlcNAc)2 (S)1 => (Gal)1 (GlcNAc)1 (S)1. G13074 + H2O <=> G01391 + N-Acetyl-D-glucosamine (R07809, EC 3.2.1.52). Catalysed by hexosaminidase: HEXB (114057217), HEXA (114059976).
- Alternative to steps 4-5: (Gal)1 (GlcNAc)2 (S)2 => (Gal)1 (GlcNAc)1 (S)1. G13073 + H2O <=> G01391 + N-Acetyl-D-glucosamine 6-sulfate (R07810, EC 3.2.1.52). Catalysed by hexosaminidase: HEXB, HEXA.

## Dermatan sulfate degradation (module M00076, complete in this genome)
Step 1: Dermatan sulfate => (GalNAc)2 (GlcA)1 (LIdoA)1 (S)3. Reaction R07820. No gene is listed for this step.
Step 2: (GalNAc)2 (GlcA)1 (LIdoA)1 (S)3 => (GalNAc)2 (GlcA)1 (LIdoA)1 (S)2. G13041 + H2O <=> G13042 + Sulfate (R07821, EC 3.1.6.13). Catalysed by iduronate 2-sulfatase: IDS.
Step 3: (GalNAc)2 (GlcA)1 (LIdoA)1 (S)2 => (GalNAc)2 (GlcA)1 (S)2. G13042 + H2O <=> G12336 + L-Iduronic acid (R07822, EC 3.2.1.76). Catalysed by L-iduronidase: IDUA.
Step 4: (GalNAc)2 (GlcA)1 (S)2 => (GalNAc)2 (GlcA)1 (S)1. G12336 + H2O <=> G13043 + Sulfate (R07823, EC 3.1.6.12). Catalysed by arylsulfatase B: ARSB (114057492).
Step 5: (GalNAc)2 (GlcA)1 (S)1 => DWA-2. G13043 + H2O <=> DWA-2 + N-Acetylgalactosamine (R07824, EC 3.2.1.35). Catalysed by hyaluronoglucosaminidase: HYAL3 (114058671), HYAL1 (114058776), HYAL2 (114058796), SPAM1 (114062855), HYAL4 (114062856).

## Further reactions
- (GalNAc)2 (GlcA)1 (S)2 => DWA-2. G12336 + H2O <=> DWA-2 + N-Acetylgalactosamine 4-sulfate (R07825, EC 3.2.1.35). Catalysed by hyaluronoglucosaminidase: HYAL3, HYAL1, HYAL2, SPAM1, HYAL4.
- Hyaluronic acid => (GlcA)2 (GlcNAc)2. Hyaluronic acid + H2O <=> Hyaluronic acid + G00526 (R10905, EC 3.2.1.35). Catalysed by hyaluronoglucosaminidase: HYAL3, HYAL1, HYAL2, SPAM1, HYAL4.
- (GlcA)2 (GlcNAc)2 => (GlcA)1 (GlcNAc)2. G00526 + H2O <=> G00711 + D-Glucuronate (R10830, EC 3.2.1.31). Catalysed by beta-glucuronidase: GUSB.

## Modules complete in this genome
- Dermatan sulfate degradation (M00076)
- Chondroitin sulfate degradation (M00077)
- Heparan sulfate degradation (M00078)
- Keratan sulfate degradation (M00079)
